MapMan bin: Protein homeostasis > proteolysis > serine-type peptidase activities > mitochondrion Clp-type protease complex > proteolytic component ClpP2
Species: Acer truncatum
Database: MapMan bin assignment (PLAZA 5.0)
Identifier: 19.4.2.8.1
Parent bin: Protein homeostasis > proteolysis > serine-type peptidase activities > mitochondrion Clp-type protease complex

Genes assigned to this bin (1):
- Atru.chr9.1459
